# Pyruvate metabolism - Maioricimonas rarisocia
KEGG pathway mri00620
Organism: Maioricimonas rarisocia (Prokaryotes > Bacteria > Planctomycetota > Maioricimonas)
Projected from a reference pathway through KEGG orthologs, so not all of it need apply to this organism.
Class: Metabolism > Carbohydrate metabolism

## Pyruvate oxidation, pyruvate => acetyl-CoA (module M00307, complete in this genome)
(1) Pyruvate + Thiamin diphosphate => 2-(alpha-Hydroxyethyl)thiamine diphosphate. Pyruvate + Thiamin diphosphate <=> 2-(alpha-Hydroxyethyl)thiamine diphosphate + CO2 (R00014, EC 1.2.4.1). Catalysed by pyruvate dehydrogenase E1 component: aceE (Mal4_36650).
(2) 2-(alpha-Hydroxyethyl)thiamine diphosphate + Enzyme N6-(lipoyl)lysine <=> [Dihydrolipoyllysine-residue acetyltransferase] S-acetyldihydrolipoyllysine + Thiamin diphosphate (R03270, EC 1.2.4.1). Catalysed by pyruvate dehydrogenase E1 component: aceE.
(3) [Dihydrolipoyllysine-residue acetyltransferase] S-acetyldihydrolipoyllysine <=> Acetyl-CoA + Enzyme N6-(dihydrolipoyl)lysine. Acetyl-CoA + Enzyme N6-(dihydrolipoyl)lysine <=> CoA + [Dihydrolipoyllysine-residue acetyltransferase] S-acetyldihydrolipoyllysine (R02569, EC 2.3.1.12). Catalysed by pyruvate dehydrogenase E2 component (dihydrolipoyllysine-residue acetyltransferase): aceF (Mal4_31770).
Alternative to steps 1-3: Pyruvate => Acetyl-CoA. Pyruvate + CoA + NAD+ <=> Acetyl-CoA + CO2 + NADH + H+ (R00209, EC 1.2.1.104). Catalysed by pyruvate dehydrogenase E1 component: aceE; dihydrolipoyl dehydrogenase: lpd3 (Mal4_26920), lpdA (Mal4_41210); pyruvate dehydrogenase E2 component (dihydrolipoyllysine-residue acetyltransferase): aceF. Alternatively: 2 Reduced ferredoxin + Acetyl-CoA + CO2 + 2 H+ <=> 2 Oxidized ferredoxin + Pyruvate + CoA (R01196, EC 1.2.7.1, 1.2.7.11). Catalysed by 2-oxoglutarate/2-oxoacid ferredoxin oxidoreductase subunit alpha: korA (Mal4_37040); 2-oxoglutarate/2-oxoacid ferredoxin oxidoreductase subunit beta: korB (Mal4_37050); pyruvate-ferredoxin/flavodoxin oxidoreductase: nifJ (Mal4_54100). Alternatively: Pyruvate + CoA + Oxidized flavodoxin <=> Acetyl-CoA + CO2 + Reduced flavodoxin (R10866, EC 1.2.8.1). Catalysed by pyruvate-ferredoxin/flavodoxin oxidoreductase: nifJ.
(4) Enzyme N6-(dihydrolipoyl)lysine <=> Enzyme N6-(lipoyl)lysine. Enzyme N6-(dihydrolipoyl)lysine + NAD+ <=> Enzyme N6-(lipoyl)lysine + NADH + H+ (R07618, EC 1.8.1.4). Catalysed by dihydrolipoyl dehydrogenase: lpd3, lpdA.

## Phosphate acetyltransferase-acetate kinase pathway, acetyl-CoA => acetate (module M00579, complete in this genome)
(1) Acetyl-CoA <=> Acetyl phosphate. Acetyl-CoA + Orthophosphate <=> CoA + Acetyl phosphate (R00230, EC 2.3.1.8). Catalysed by putative phosphotransacetylase: pduL (Mal4_37690).
(2) Acetyl phosphate <=> Acetate. ATP + Acetate <=> ADP + Acetyl phosphate (R00315, EC 2.7.2.1). Catalysed by acetate kinase: ackA_1 (Mal4_34310), ackA_2 (Mal4_37660).

## CAM (Crassulacean acid metabolism), dark (module M00168, complete in this genome)
(1) Phosphoenolpyruvate + CO2 => Oxaloacetate. Orthophosphate + Oxaloacetate <=> H2O + Phosphoenolpyruvate + CO2 (R00345, EC 4.1.1.31). Catalysed by phosphoenolpyruvate carboxylase: ppc (Mal4_52440).
(2) Oxaloacetate <=> (S)-Malate. (S)-Malate + NAD+ <=> Oxaloacetate + NADH + H+ (R00342, EC 1.1.1.37). Catalysed by malate dehydrogenase: mdh (Mal4_25770).

## Further reactions
Pyruvate <=> Phosphoenolpyruvate. ATP + Pyruvate + Orthophosphate <=> AMP + Phosphoenolpyruvate + Diphosphate (R00206, EC 2.7.9.1). Catalysed by pyruvate, orthophosphate dikinase: ppdK_1 (Mal4_37310).
Phosphoenolpyruvate => Pyruvate. ATP + Pyruvate <=> ADP + Phosphoenolpyruvate (R00200, EC 2.7.1.40). Catalysed by pyruvate kinase: pyk (Mal4_16440).
Acetyl phosphate => Acetate. Acetyl phosphate + H2O <=> Acetate + Orthophosphate (R00317, EC 3.6.1.7). Catalysed by acylphosphatase: acyP (Mal4_57210).
Acetate <=> Acetyl adenylate. ATP + Acetate <=> Diphosphate + Acetyl adenylate (R00316, EC 6.2.1.1). Catalysed by acetyl-CoA synthetase: acsA (Mal4_15720).
Acetyl adenylate <=> Acetyl-CoA. Acetyl adenylate + CoA <=> AMP + Acetyl-CoA (R00236, EC 6.2.1.1). Catalysed by acetyl-CoA synthetase: acsA.
Pyruvate => Oxaloacetate. ATP + Pyruvate + HCO3- <=> ADP + Orthophosphate + Oxaloacetate (R00344, EC 6.4.1.1). Catalysed by pyruvate carboxylase: cfiB (Mal4_02890); pyruvate carboxylase subunit B: cfiA (Mal4_14370).
Acetyl-CoA => Malonyl-CoA. ATP + Acetyl-CoA + HCO3- <=> ADP + Orthophosphate + Malonyl-CoA (R00742, EC 6.4.1.2). Catalysed by acetyl-CoA carboxylase, biotin carboxylase subunit: accC (Mal4_28790); acetyl-CoA carboxylase carboxyl transferase subunit alpha: accA (Mal4_13600); acetyl-CoA carboxylase carboxyl transferase subunit beta: accD (Mal4_10440); acetyl-CoA carboxylase biotin carboxyl carrier protein: accB (Mal4_28780), Mal4_30880.
Acetyl-CoA => alpha-Isopropylmalate. alpha-Isopropylmalate + CoA <=> Acetyl-CoA + 3-Methyl-2-oxobutanoic acid + H2O (R01213, EC 2.3.3.13). Catalysed by 2-isopropylmalate synthase: leuA_1 (Mal4_10720), leuA_2 (Mal4_22320), leuA_3 (Mal4_26070).
Oxaloacetate <=> Phosphoenolpyruvate. ATP + Oxaloacetate <=> ADP + Phosphoenolpyruvate + CO2 (R00341, EC 4.1.1.49). Catalysed by phosphoenolpyruvate carboxykinase (ATP): pckA (Mal4_29720).
Phosphoenolpyruvate => Pyruvate. Nucleoside triphosphate + Pyruvate <=> NDP + Phosphoenolpyruvate (R02320, EC 2.7.1.40). Catalysed by pyruvate kinase: pyk.
Oxaloacetate <=> Phosphoenolpyruvate. Diphosphate + Oxaloacetate <=> Orthophosphate + Phosphoenolpyruvate + CO2 (R00346, EC 4.1.1.38). Catalysed by phosphoenolpyruvate carboxykinase (diphosphate): Mal4_57980.
Oxaloacetate => Pyruvate. Oxaloacetate + 2 Sodium cation <=> Pyruvate + CO2 + 2 Sodium cation (R12212, EC 7.2.4.2). Catalysed by carboxybiotin decarboxylase: gcdB (Mal4_14390).
(S)-Malate <=> Fumarate. (S)-Malate <=> Fumarate + H2O (R01082, EC 4.2.1.2). Catalysed by fumarate hydratase, class II: fumC (Mal4_09530).
(S)-Lactate <=> Pyruvate. (S)-Lactate + NAD+ <=> Pyruvate + NADH + H+ (R00703, EC 1.1.1.27). Catalysed by L-lactate dehydrogenase: ldh (Mal4_37580).
Acetaldehyde <=> Acetate. Acetaldehyde + NAD+ + H2O <=> Acetate + NADH + H+ (R00710, EC 1.2.1.3). Catalysed by aldehyde dehydrogenase (NAD+): feaB (Mal4_19910), puuC (Mal4_25180), alkH (Mal4_42780).
Ethanol <=> Acetaldehyde. Ethanol + NAD+ <=> Acetaldehyde + NADH + H+ (R00754, EC 1.1.1.1). Catalysed by alcohol dehydrogenase, propanol-preferring: adh (Mal4_03230).

## Modules complete in this genome
Phosphate acetyltransferase-acetate kinase pathway, acetyl-CoA => acetate (M00579)
CAM (Crassulacean acid metabolism), dark (M00168)
Pyruvate oxidation, pyruvate => acetyl-CoA (M00307)
